One subsystem of AGORA2 Cedecea davisae DSM 4568, a genome-scale metabolic model of Cedecea davisae DSM 4568, version 2.01: 18 reactions and 8 genes.

1. Hydrolysis of L-alanyl-L-aspartate, EC 3.4.11.23
   L-alanyl-L-aspartate + Water <=> L-alanine + L-aspartate  (cytosol)
   Genes: g.32230.CDS.158 or (g.32230.CDS.3325 or g.32230.CDS.1269) or g.32230.CDS.3197 or g.32230.CDS.1406 or g.32230.CDS.295 or g.32230.CDS.2971 or g.32230.CDS.3107 or g.32230.CDS.2971

2. Hydrolysis of L-alanyl-L-glutamine, EC 3.4.11.23
   L-alanyl-L-glutamine + Water <=> L-alanine + L-glutamine  (cytosol)
   Genes: g.32230.CDS.158 or (g.32230.CDS.3325 or g.32230.CDS.1269) or g.32230.CDS.3197 or g.32230.CDS.1406 or g.32230.CDS.295 or g.32230.CDS.2971 or g.32230.CDS.3107 or g.32230.CDS.2971

3. Hydrolysis of L-alanyl-L-glutamate, EC 3.4.11.23
   L-alanyl-L-glutamate + Water <=> L-alanine + L-glutamate  (cytosol)
   Genes: g.32230.CDS.158 or (g.32230.CDS.3325 or g.32230.CDS.1269) or g.32230.CDS.3197 or g.32230.CDS.1406 or g.32230.CDS.295 or g.32230.CDS.2971 or g.32230.CDS.3107 or g.32230.CDS.2971

4. Hydrolysis of L-alanylglycine, EC 3.4.11.23
   L-alanylglycine + Water <=> L-alanine + Glycine  (cytosol)
   Genes: g.32230.CDS.158 or (g.32230.CDS.3325 or g.32230.CDS.1269) or g.32230.CDS.3197 or g.32230.CDS.1406 or g.32230.CDS.295 or g.32230.CDS.2971 or g.32230.CDS.3107 or g.32230.CDS.2971

5. Hydrolysis of L-alanyl-L-histidine, EC 3.4.11.23
   L-alanyl-L-histidine + Water <=> L-alanine + L-histidine  (cytosol)
   Genes: g.32230.CDS.158 or (g.32230.CDS.3325 or g.32230.CDS.1269) or g.32230.CDS.3197 or g.32230.CDS.1406 or g.32230.CDS.295 or g.32230.CDS.2971 or g.32230.CDS.3107 or g.32230.CDS.2971

6. Hydrolysis of L-alanyl-L-leucine, EC 3.4.11.23
   L-alanyl-L-leucine + Water <=> L-alanine + L-leucine  (cytosol)
   Genes: g.32230.CDS.158 or (g.32230.CDS.3325 or g.32230.CDS.1269) or g.32230.CDS.3197 or g.32230.CDS.1406 or g.32230.CDS.295 or g.32230.CDS.2971 or g.32230.CDS.3107 or g.32230.CDS.2971

7. Hydrolysis of L-alanyl-L-threonine, EC 3.4.11.23
   L-alanyl-L-threonine + Water <=> L-alanine + L-threonine  (cytosol)
   Genes: g.32230.CDS.158 or (g.32230.CDS.1269 or g.32230.CDS.3325) or g.32230.CDS.3197 or g.32230.CDS.1406 or g.32230.CDS.295 or g.32230.CDS.2971 or g.32230.CDS.3107 or g.32230.CDS.2971

8. Hydrolysis of L-methionyl-L-alanine, EC 3.4.11.23
   Water + L-methionyl-L-alanine <=> L-alanine + L-methionine  (cytosol)
   Genes: g.32230.CDS.158 or (g.32230.CDS.1269 or g.32230.CDS.3325) or g.32230.CDS.3197 or g.32230.CDS.1406 or g.32230.CDS.295 or g.32230.CDS.2971 or g.32230.CDS.3107 or g.32230.CDS.2971

9. Hydrolysis of Glycyl-L-methionine, EC 3.4.11.23
   Glycyl-L-methionine + Water <=> Glycine + L-methionine  (cytosol)
   Genes: g.32230.CDS.158 or (g.32230.CDS.1269 or g.32230.CDS.3325) or g.32230.CDS.3197 or g.32230.CDS.1406 or g.32230.CDS.295 or g.32230.CDS.2971 or g.32230.CDS.3107 or g.32230.CDS.2971

10. Hydrolysis of Glycyl-L-asparagine, EC 3.4.11.23
   Glycyl-L-asparagine + Water <=> L-asparagine + Glycine  (cytosol)
   Genes: g.32230.CDS.158 or (g.32230.CDS.1269 or g.32230.CDS.3325) or g.32230.CDS.3197 or g.32230.CDS.1406 or g.32230.CDS.295 or g.32230.CDS.2971 or g.32230.CDS.3107 or g.32230.CDS.2971

11. Hydrolysis of Glycyl-L-aspartate, EC 3.4.11.23
   Glycyl-L-aspartate + Water <=> L-aspartate + Glycine  (cytosol)
   Genes: g.32230.CDS.158 or (g.32230.CDS.1269 or g.32230.CDS.3325) or g.32230.CDS.3197 or g.32230.CDS.1406 or g.32230.CDS.295 or g.32230.CDS.2971 or g.32230.CDS.3107 or g.32230.CDS.2971

12. Hydrolysis of Glycyl-L-glutamine, EC 3.4.11.23
   Glycyl-L-glutamine + Water <=> L-glutamine + Glycine  (cytosol)
   Genes: g.32230.CDS.158 or (g.32230.CDS.1269 or g.32230.CDS.3325) or g.32230.CDS.3197 or g.32230.CDS.1406 or g.32230.CDS.295 or g.32230.CDS.2971 or g.32230.CDS.3107 or g.32230.CDS.2971

13. Hydrolysis of Glycyl-L-glutamate, EC 3.4.11.23
   Glycyl-L-glutamate + Water <=> L-glutamate + Glycine  (cytosol)
   Genes: g.32230.CDS.158 or (g.32230.CDS.1269 or g.32230.CDS.3325) or g.32230.CDS.3197 or g.32230.CDS.1406 or g.32230.CDS.295 or g.32230.CDS.2971 or g.32230.CDS.3107 or g.32230.CDS.2971

14. Hydrolysis of Glycylleucine, EC 3.4.11.2
   Glycylleucine + Water <=> Glycine + L-leucine  (cytosol)
   Genes: g.32230.CDS.158 or (g.32230.CDS.1269 or g.32230.CDS.3325) or g.32230.CDS.3197 or g.32230.CDS.1406 or g.32230.CDS.295 or g.32230.CDS.2971 or g.32230.CDS.3107 or g.32230.CDS.2971

15. Hydrolysis of Glycylphenylalanine, EC 3.4.11.2
   Glycylphenylalanine + Water <=> Glycine + L-phenylalanine  (cytosol)
   Genes: g.32230.CDS.158 or (g.32230.CDS.3325 or g.32230.CDS.1269) or g.32230.CDS.3197 or g.32230.CDS.1406 or g.32230.CDS.295 or g.32230.CDS.2971 or g.32230.CDS.3107 or g.32230.CDS.2971

16. Hydrolysis of Prolylglycine, EC 3.4.13.18
   Glycylproline + Water <=> Glycine + L-proline  (cytosol)
   Genes: g.32230.CDS.158 or (g.32230.CDS.1269 or g.32230.CDS.3325) or g.32230.CDS.3197 or g.32230.CDS.1406 or g.32230.CDS.295 or g.32230.CDS.2971 or g.32230.CDS.3107 or g.32230.CDS.2971

17. Hydrolysis of Glycyl-L-tyrosine, EC 3.4.11.23
   Glycyl-L-tyrosine + Water <=> Glycine + L-tyrosine  (cytosol)
   Genes: g.32230.CDS.158 or (g.32230.CDS.3325 or g.32230.CDS.1269) or g.32230.CDS.3197 or g.32230.CDS.1406 or g.32230.CDS.295 or g.32230.CDS.2971 or g.32230.CDS.3107 or g.32230.CDS.2971

18. Gly-Cys aminopeptidase
   Gly-Cys + Water => L-cysteine + Glycine  (cytosol)
   Genes: g.32230.CDS.158 or (g.32230.CDS.3325 or g.32230.CDS.1269) or g.32230.CDS.3197 or g.32230.CDS.1406 or g.32230.CDS.295 or g.32230.CDS.2971 or g.32230.CDS.3107 or g.32230.CDS.2971

Subsystem: Peptide metabolism